A KEGG organism pathway
Organism: Marinobacter metalliresistant (Prokaryotes > Bacteria > other Gammaproteobacteria > Marinobacter)
Projected from a reference pathway through KEGG orthologs, so not all of it need apply to this organism.

Reactions
* 5-Carboxy-2-pentenoyl-CoA => (3S)-3-Hydroxyadipyl-CoA. 5-Carboxy-2-pentenoyl-CoA + H2O <=> (3S)-3-Hydroxyadipyl-CoA (R06942, EC 4.2.1.17). Catalysed by 3-hydroxyacyl-CoA dehydrogenase / enoyl-CoA hydratase / 3-hydroxybutyryl-CoA epimerase: NLK58_20395; 3-hydroxyacyl-CoA dehydrogenase / enoyl-CoA hydratase / 3-hydroxybutyryl-CoA epimerase / enoyl-CoA isomerase: fadB (NLK58_01475).
* (3S)-3-Hydroxyadipyl-CoA => 3-Oxoadipyl-CoA. (3S)-3-Hydroxyadipyl-CoA + NAD+ <=> 3-Oxoadipyl-CoA + NADH + H+ (R06941, EC 1.1.1.35). Catalysed by 3-hydroxyacyl-CoA dehydrogenase / enoyl-CoA hydratase / 3-hydroxybutyryl-CoA epimerase: NLK58_20395; 3-hydroxyacyl-CoA dehydrogenase / enoyl-CoA hydratase / 3-hydroxybutyryl-CoA epimerase / enoyl-CoA isomerase: fadB.
* Cyclohexane => Cyclohexanol. Cyclohexane + Oxygen + NADH + H+ <=> Cyclohexanol + NAD+ + H2O (R06945, EC 1.14.15.3). Catalysed by alkane 1-monooxygenase: NLK58_07180.

This pathway is Caprolactam degradation - Marinobacter metalliresistant.
KEGG pathway mmee00930
Class: Metabolism > Xenobiotics biodegradation and metabolism
